One subsystem of EMBL GEMs Pontibacillus marinus BH030004 DSM 16465, a genome-scale metabolic model of Pontibacillus marinus BH030004 DSM 16465: 14 reactions and 16 genes.
The model file names no subsystems; reactions are grouped by the subsystem or pathway that their identifiers have in BiGG, VMH, KEGG or MetaCyc, so a group may be only a fragment of its pathway.

reaction | equation | compartment | EC | gene rule | PMID
Aspartate kinase | L-Aspartate + ATP <-> 4-Phospho-L-aspartate + ADP | cytosol | 2.7.2.4 | WP_027448343.1 or WP_027448540.1 | -
Aspartate-semialdehyde dehydrogenase | L-Aspartate 4-semialdehyde + NADP+ + Phosphate <-> 4-Phospho-L-aspartate + H+ + NADPH | cytosol | 1.2.1.11 | WP_027448342.1 | -
L-allo-threonine dehydrogenase | L-Allo-threonine + NADP+ <-> L-2-Amino-3-oxobutanoate + H+ + NADPH | cytosol | 1.1.1.381 | WP_027446996.1 | -
Homoserine dehydrogenase (NADPH) | L-Homoserine + NADP+ <-> L-Aspartate 4-semialdehyde + H+ + NADPH | cytosol | 1.1.1.3 | WP_051255057.1 | -
Dihydrodipicolinate synthase | L-Aspartate 4-semialdehyde + Pyruvate -> 2,3-Dihydrodipicolinate + H+ + 2 H2O | cytosol | - | WP_027445746.1 or WP_027448344.1 | -
Dihydrodipicolinate reductase (NADPH) | 2,3-Dihydrodipicolinate + H+ + NADPH -> NADP+ + 2,3,4,5-Tetrahydrodipicolinate | cytosol | 1.3.1.26 | WP_027447178.1 | -
Tetrahydrodipicolinate succinylase | H2O + Succinyl-CoA + 2,3,4,5-Tetrahydrodipicolinate -> CoA + N-Succinyl-2-L-amino-6-oxoheptanedioate | cytosol | 2.3.1.117 | WP_027445849.1 | -
Succinyldiaminopimelate transaminase | 2-Oxoglutarate + N-Succinyl-LL-2,6-diaminoheptanedioate <-> L-Glutamate + N-Succinyl-2-L-amino-6-oxoheptanedioate | cytosol | 2.6.1.17 | WP_027445521.1 | -
Homoserine kinase | ATP + L-Homoserine -> ADP + H+ + O-Phospho-L-homoserine | cytosol | 2.7.1.39 | WP_081672955.1 | -
Threonine synthase | H2O + O-Phospho-L-homoserine -> Phosphate + L-Threonine | cytosol | 4.2.3.1 | WP_027446242.1 | -
Succinyl-diaminopimelate desuccinylase | H2O + N-Succinyl-LL-2,6-diaminoheptanedioate -> LL-2,6-Diaminoheptanedioate + Succinate | cytosol | 3.5.1.18 | WP_027448039.1 | -
Diaminopimelate epimerase | LL-2,6-Diaminoheptanedioate <-> Meso-2,6-Diaminoheptanedioate | cytosol | 5.1.1.7 | WP_027445588.1 | -
Diaminopimelate decarboxylase | Meso-2,6-Diaminoheptanedioate + H+ -> CO2 + L-Lysine | cytosol | 4.1.1.20 | WP_027446838.1 | -
Lysine decarboxylase | H+ + L-Lysine -> 1,5-Diaminopentane + CO2 | cytosol | 4.1.1.18 | WP_027447135.1 | -

Genes: WP_027448342.1, WP_027448343.1, WP_027448540.1, WP_027446996.1, WP_027446838.1, WP_027445588.1, WP_027447178.1, WP_027445746.1, WP_027448344.1, WP_051255057.1, WP_081672955.1, WP_027447135.1, WP_027448039.1, WP_027445521.1, WP_027445849.1, WP_027446242.1

Subsystem: Threonine and Lysine Metabolism